Vancomycin resistance - Pirellula staleyi
KEGG pathway psl01502
Organism: Pirellula staleyi (Prokaryotes > Bacteria > Planctomycetota > Pirellula)
The steps and any description are KEGG's general ones. This genome's genes are matched to them by orthology.
Class: Human Diseases > Drug resistance: antimicrobial

Genes
* Psta_3376: GCN5-related N-acetyltransferase [K01921; EC 6.3.2.4]
* Psta_3377: D-alanine--D-alanine ligase [K01921; EC 6.3.2.4]
